Histidine metabolism - Streptomyces bingchenggensis
KEGG pathway sbh00340
Organism: Streptomyces bingchenggensis (Prokaryotes > Bacteria > Actinomycetota > Streptomyces)
The steps and any description are KEGG's general ones. This genome's genes are matched to them by orthology.
Class: Metabolism > Amino acid metabolism

[Histidine biosynthesis, PRPP => histidine (module M00026, complete in this genome)]
Step 1: 5-Phospho-alpha-D-ribose 1-diphosphate <=> 1-(5-Phospho-D-ribosyl)-ATP. 1-(5-Phospho-D-ribosyl)-ATP + Diphosphate <=> ATP + 5-Phospho-alpha-D-ribose 1-diphosphate (R01071, EC 2.4.2.17). Catalysed by ATP phosphoribosyltransferase: hisG (SBI_02325).
Step 2: 1-(5-Phospho-D-ribosyl)-ATP => Phosphoribosyl-AMP. 1-(5-Phospho-D-ribosyl)-ATP + H2O <=> Phosphoribosyl-AMP + Diphosphate (R04035, EC 3.6.1.31). Catalysed by phosphoribosyl-ATP pyrophosphohydrolase: hisE (SBI_02326).
Step 3: Phosphoribosyl-AMP => 5-(5-Phospho-D-ribosylaminoformimino)-1-(5-phosphoribosyl)-imidazole-4-carboxamide. Phosphoribosyl-AMP + H2O <=> 5-(5-Phospho-D-ribosylaminoformimino)-1-(5-phosphoribosyl)-imidazole-4-carboxamide (R04037, EC 3.5.4.19). Catalysed by phosphoribosyl-AMP cyclohydrolase: hisI (SBI_07935).
Step 4: 5-(5-Phospho-D-ribosylaminoformimino)-1-(5-phosphoribosyl)-imidazole-4-carboxamide <=> N-(5'-Phospho-D-1'-ribulosylformimino)-5-amino-1-(5''-phospho-D-ribosyl)-4-imidazolecarboxamide (R04640, EC 5.3.1.16). Catalysed by phosphoribosyl isomerase A: hisA (SBI_07912).
Step 5: N-(5'-Phospho-D-1'-ribulosylformimino)-5-amino-1-(5''-phospho-D-ribosyl)-4-imidazolecarboxamide => D-erythro-1-(Imidazol-4-yl)glycerol 3-phosphate. N-(5'-Phospho-D-1'-ribulosylformimino)-5-amino-1-(5''-phospho-D-ribosyl)-4-imidazolecarboxamide + L-Glutamine <=> D-erythro-1-(Imidazol-4-yl)glycerol 3-phosphate + 1-(5'-Phosphoribosyl)-5-amino-4-imidazolecarboxamide + L-Glutamate (R04558, EC 4.3.2.10). Catalysed by imidazole glycerol-phosphate synthase subunit HisF: hisF (SBI_07914); imidazole glycerol-phosphate synthase subunit HisH: hisH (SBI_07911).
Step 6: D-erythro-1-(Imidazol-4-yl)glycerol 3-phosphate => 3-(Imidazol-4-yl)-2-oxopropyl phosphate. D-erythro-1-(Imidazol-4-yl)glycerol 3-phosphate <=> 3-(Imidazol-4-yl)-2-oxopropyl phosphate + H2O (R03457, EC 4.2.1.19). Catalysed by imidazoleglycerol-phosphate dehydratase: hisB (SBI_07909).
Step 7: 3-(Imidazol-4-yl)-2-oxopropyl phosphate <=> L-Histidinol phosphate. L-Histidinol phosphate + 2-Oxoglutarate <=> 3-(Imidazol-4-yl)-2-oxopropyl phosphate + L-Glutamate (R03243, EC 2.6.1.9). Catalysed by histidinol-phosphate aminotransferase: hisC3 (SBI_05317), hisC1 (SBI_07908), SBI_08138, hisC2 (SBI_09059).
Step 8: L-Histidinol phosphate => L-Histidinol. L-Histidinol phosphate + H2O <=> L-Histidinol + Orthophosphate (R03013, EC 3.1.3.15). Catalysed by histidinol-phosphatase: SBI_04018.
Step 9: L-Histidinol => L-Histidinal. L-Histidinol + NAD+ <=> L-Histidinal + NADH + H+ (R03012, EC 1.1.1.23). Catalysed by histidinol dehydrogenase: hisD (SBI_07907).
Step 10: L-Histidinal => L-Histidine. L-Histidinal + H2O + NAD+ <=> L-Histidine + NADH + H+ (R01163, EC 1.1.1.23). Catalysed by histidinol dehydrogenase: hisD.

[Histidine degradation, histidine => N-formiminoglutamate => glutamate (module M00045, partly present)]
Step 1: L-Histidine => Urocanate. L-Histidine <=> Urocanate + Ammonia (R01168, EC 4.3.1.3). Catalysed by histidine ammonia-lyase: SBI_01470, SBI_04541, hutH (SBI_04594).
Step 2: Urocanate => 4-Imidazolone-5-propanoate. 4-Imidazolone-5-propanoate <=> Urocanate + H2O (R02914, EC 4.2.1.49). Catalysed by urocanate hydratase: SBI_04535.
Step 3: 4-Imidazolone-5-propanoate => N-Formimino-L-glutamate. 4-Imidazolone-5-propanoate + H2O <=> N-Formimino-L-glutamate (R02288, EC 3.5.2.7). Catalysed by imidazolonepropionase: SBI_04532.
Step 4: N-Formimino-L-glutamate => N-Formyl-L-glutamate. Reaction R02286. No gene is listed for this step.
Step 5: N-Formyl-L-glutamate => L-Glutamate. Reaction R00525. No gene is listed for this step.

[Ergothioneine biosynthesis, bacteria, histidine => ergothioneine (module M01062, partly present)]
Step 1: L-Glutamate + L-Cysteine => gamma-L-Glutamyl-L-cysteine. ATP + L-Glutamate + L-Cysteine <=> ADP + Orthophosphate + gamma-L-Glutamyl-L-cysteine (R00894, EC 6.3.2.2). Catalysed by glutamate---cysteine ligase: SBI_01718.
Step 2: New starting compound: L-Histidine => Hercynine. L-Histidine + 3 S-Adenosyl-L-methionine + H+ <=> Hercynine + 3 S-Adenosyl-L-homocysteine (R01169, EC 2.1.1.44). Catalysed by L-histidine Nalpha-methyltransferase: SBI_04408, SBI_01721.
Step 3: gamma-L-Glutamyl-L-cysteine + Hercynine => gamma-L-Glutamyl-S-(hercyn-2-yl)-L-cysteine S-oxide. Hercynine + gamma-L-Glutamyl-L-cysteine + Oxygen <=> gamma-L-Glutamyl-S-(hercyn-2-yl)-L-cysteine S-oxide + H2O (R11013, EC 1.14.99.50). Catalysed by gamma-glutamyl hercynylcysteine S-oxide synthase: SBI_01719.
Step 4: gamma-L-Glutamyl-S-(hercyn-2-yl)-L-cysteine S-oxide => S-(Hercyn-2-yl)-L-cysteine S-oxide. gamma-L-Glutamyl-S-(hercyn-2-yl)-L-cysteine S-oxide + H2O <=> S-(Hercyn-2-yl)-L-cysteine S-oxide + L-Glutamate (R11021, EC 3.5.1.118). Catalysed by gamma-glutamyl hercynylcysteine S-oxide hydrolase: SBI_01720.
Step 5: S-(Hercyn-2-yl)-L-cysteine S-oxide => Ergothioneine. Reaction R11023. No gene is listed for this step.

[Further reactions]
Imidazole-4-acetaldehyde => Imidazole-4-acetate. Imidazole-4-acetaldehyde + NAD+ + H2O <=> Imidazole-4-acetate + NADH + H+ (R04065, EC 1.2.1.3). Catalysed by aldehyde dehydrogenase (NAD+): SBI_04639, SBI_05901, SBI_07593, SBI_08648.

[Modules complete in this genome]
Histidine biosynthesis, PRPP => histidine (M00026)
